N-acetylneuraminate degradation in Corynebacterium phocae

Class: Amino-sugar metabolism. Proteins placed by automatic annotation (unreviewed entries).

Sub-pathway: D-fructose 6-phosphate from N-acetylneuraminate
Step 3 of 5: N-acylglucosamine-6-phosphate 2-epimerase (EC 5.1.3.9). Genes: CPHO_04330 (A0A1L7D266)
  an N-acyl-D-glucosamine 6-phosphate = an N-acyl-D-mannosamine 6-phosphate [RHEA:23932]
